Clusters of the STRING functional association network
Organism: Microstroma glucosiphilum

Cytosolic small ribosomal subunit, and GTP hydrolysis and joining of the 60S ribosomal subunit: BCV69DRAFT_253265, RPS0, BCV69DRAFT_314416, BCV69DRAFT_288618, BCV69DRAFT_263527, BCV69DRAFT_287999, BCV69DRAFT_284757, BCV69DRAFT_250967, BCV69DRAFT_299890, BCV69DRAFT_283905, BCV69DRAFT_283163, BCV69DRAFT_260679, BCV69DRAFT_283376, BCV69DRAFT_283687, BCV69DRAFT_282902, BCV69DRAFT_270277, BCV69DRAFT_282922, BCV69DRAFT_282533, BCV69DRAFT_282273, RPS1, BCV69DRAFT_280489, BCV69DRAFT_186656, BCV69DRAFT_279472, BCV69DRAFT_280863, BCV69DRAFT_279531, BCV69DRAFT_280955, BCV69DRAFT_280968, BCV69DRAFT_288881, BCV69DRAFT_275057, BCV69DRAFT_279504, BCV69DRAFT_309482, BCV69DRAFT_285935, BCV69DRAFT_280864
Cytosolic small ribosomal subunit, and Ribosomal protein S8: BCV69DRAFT_253265, RPS0, BCV69DRAFT_263527, BCV69DRAFT_287999, BCV69DRAFT_284757, BCV69DRAFT_250967, BCV69DRAFT_299890, BCV69DRAFT_283905, BCV69DRAFT_283163, BCV69DRAFT_260679, BCV69DRAFT_283376, BCV69DRAFT_282902, BCV69DRAFT_282922, BCV69DRAFT_282273, RPS1, BCV69DRAFT_280489, BCV69DRAFT_186656, BCV69DRAFT_280955, BCV69DRAFT_280968, BCV69DRAFT_275057, BCV69DRAFT_285935, BCV69DRAFT_280864
Cytosolic small ribosomal subunit, and Ribosomal protein S13: RPS0, BCV69DRAFT_263527, BCV69DRAFT_287999, BCV69DRAFT_284757, BCV69DRAFT_250967, BCV69DRAFT_299890, BCV69DRAFT_283905, BCV69DRAFT_283163, BCV69DRAFT_260679, BCV69DRAFT_282902, BCV69DRAFT_280489, BCV69DRAFT_186656, BCV69DRAFT_280968, BCV69DRAFT_275057, BCV69DRAFT_285935
Swr1 complex, and Regulation of TP53 Activity through Acetylation: BCV69DRAFT_285552, BCV69DRAFT_284921, BCV69DRAFT_253233, BCV69DRAFT_284865, BCV69DRAFT_300077, BCV69DRAFT_283722, BCV69DRAFT_232495, BCV69DRAFT_312487, BCV69DRAFT_282786, BCV69DRAFT_283819, BCV69DRAFT_285012, BCV69DRAFT_312354, A0A316U7Z7, BCV69DRAFT_282942, BCV69DRAFT_281081, BCV69DRAFT_282370, BCV69DRAFT_298028, BCV69DRAFT_296963, BCV69DRAFT_279774, BCV69DRAFT_243779, BCV69DRAFT_275976
H4 histone acetyltransferase complex, and Phenotypic switching: BCV69DRAFT_284921, BCV69DRAFT_253233, BCV69DRAFT_284865, BCV69DRAFT_232495, BCV69DRAFT_282786, BCV69DRAFT_283819, BCV69DRAFT_312354, A0A316U7Z7, BCV69DRAFT_281081, BCV69DRAFT_282370, BCV69DRAFT_243779, BCV69DRAFT_275976
Mixed, incl. mRNA 5-UTR binding, and Ribosomal protein S5: BCV69DRAFT_314416, BCV69DRAFT_288618, BCV69DRAFT_270277, BCV69DRAFT_282533, BCV69DRAFT_279472, BCV69DRAFT_279531, BCV69DRAFT_309482
H4 histone acetyltransferase complex: BCV69DRAFT_232495, BCV69DRAFT_282786, BCV69DRAFT_283819, A0A316U7Z7, BCV69DRAFT_282370, BCV69DRAFT_243779
Elongation Factor 3, chromodomain-like insertion superfamily, and Ribosomal protein S8: BCV69DRAFT_285755, BCV69DRAFT_314795, BCV69DRAFT_284276, BCV69DRAFT_269805, BCV69DRAFT_243847
Eukaryotic translation initiation factor 3 complex: TIF34, BCV69DRAFT_285126, BCV69DRAFT_285147, PRT1, INT6, NIP1, BCV69DRAFT_283632, TIF32, BCV69DRAFT_293127, BCV69DRAFT_280334, BCV69DRAFT_256683, TIF35, BCV69DRAFT_280049
Eukaryotic translation initiation factor 3 complex: BCV69DRAFT_285126, BCV69DRAFT_285147, INT6, BCV69DRAFT_293127, BCV69DRAFT_280334, BCV69DRAFT_256683, BCV69DRAFT_280049
Eukaryotic translation initiation factor 3 complex, eIF3m: TIF34, PRT1, NIP1, BCV69DRAFT_283632, TIF32, TIF35
7S RNA binding, and Signal recognition particle receptor complex: BCV69DRAFT_120176, BCV69DRAFT_281214, BCV69DRAFT_267506, BCV69DRAFT_281846, BCV69DRAFT_113738, BCV69DRAFT_280081, BCV69DRAFT_310512
Organellar ribosome, and Translation elongation factor activity: BCV69DRAFT_285719, BCV69DRAFT_285686, BCV69DRAFT_285619, BCV69DRAFT_274723, BCV69DRAFT_285597, BCV69DRAFT_314848, BCV69DRAFT_253399, BCV69DRAFT_69785, BCV69DRAFT_284765, BCV69DRAFT_284278, BCV69DRAFT_284338, BCV69DRAFT_284534, BCV69DRAFT_263202, BCV69DRAFT_272104, BCV69DRAFT_237307, BCV69DRAFT_284800, BCV69DRAFT_236440, BCV69DRAFT_250570, BCV69DRAFT_37918, BCV69DRAFT_284279, BCV69DRAFT_47013, BCV69DRAFT_313975, BCV69DRAFT_313328, BCV69DRAFT_290647, BCV69DRAFT_272597, BCV69DRAFT_283220, BCV69DRAFT_290794, BCV69DRAFT_283366, BCV69DRAFT_299072, BCV69DRAFT_269546, MEF1, BCV69DRAFT_248141, BCV69DRAFT_282212, BCV69DRAFT_282845, BCV69DRAFT_281645, BCV69DRAFT_234608, BCV69DRAFT_298328, BCV69DRAFT_298389, BCV69DRAFT_313173, BCV69DRAFT_267389, BCV69DRAFT_281437, BCV69DRAFT_289787, BCV69DRAFT_280224, BCV69DRAFT_281968, BCV69DRAFT_283012, BCV69DRAFT_280606, BCV69DRAFT_279534, BCV69DRAFT_296215, BCV69DRAFT_265228, BCV69DRAFT_233543, BCV69DRAFT_279602, BCV69DRAFT_238092, BCV69DRAFT_255299, BCV69DRAFT_112693, BCV69DRAFT_265113, BCV69DRAFT_280052, BCV69DRAFT_265885
Organellar ribosome: BCV69DRAFT_285686, BCV69DRAFT_285619, BCV69DRAFT_274723, BCV69DRAFT_314848, BCV69DRAFT_253399, BCV69DRAFT_69785, BCV69DRAFT_284765, BCV69DRAFT_284278, BCV69DRAFT_284338, BCV69DRAFT_284534, BCV69DRAFT_263202, BCV69DRAFT_272104, BCV69DRAFT_237307, BCV69DRAFT_284800, BCV69DRAFT_236440, BCV69DRAFT_250570, BCV69DRAFT_37918, BCV69DRAFT_284279, BCV69DRAFT_47013, BCV69DRAFT_313975, BCV69DRAFT_313328, BCV69DRAFT_290647, BCV69DRAFT_272597, BCV69DRAFT_283220, BCV69DRAFT_290794, BCV69DRAFT_283366, BCV69DRAFT_299072, BCV69DRAFT_269546, BCV69DRAFT_248141, BCV69DRAFT_282845, BCV69DRAFT_281645, BCV69DRAFT_234608, BCV69DRAFT_298328, BCV69DRAFT_298389, BCV69DRAFT_313173, BCV69DRAFT_289787, BCV69DRAFT_281968, BCV69DRAFT_283012, BCV69DRAFT_280606, BCV69DRAFT_279534, BCV69DRAFT_296215, BCV69DRAFT_265228, BCV69DRAFT_233543, BCV69DRAFT_279602, BCV69DRAFT_238092, BCV69DRAFT_255299, BCV69DRAFT_112693, BCV69DRAFT_265113, BCV69DRAFT_280052, BCV69DRAFT_265885
Organellar ribosome: BCV69DRAFT_285619, BCV69DRAFT_274723, BCV69DRAFT_69785, BCV69DRAFT_284765, BCV69DRAFT_284278, BCV69DRAFT_284338, BCV69DRAFT_284534, BCV69DRAFT_263202, BCV69DRAFT_272104, BCV69DRAFT_237307, BCV69DRAFT_284800, BCV69DRAFT_236440, BCV69DRAFT_250570, BCV69DRAFT_37918, BCV69DRAFT_284279, BCV69DRAFT_313975, BCV69DRAFT_290647, BCV69DRAFT_272597, BCV69DRAFT_283220, BCV69DRAFT_290794, BCV69DRAFT_299072, BCV69DRAFT_269546, BCV69DRAFT_248141, BCV69DRAFT_282845, BCV69DRAFT_281645, BCV69DRAFT_234608, BCV69DRAFT_313173, BCV69DRAFT_289787, BCV69DRAFT_281968, BCV69DRAFT_280606, BCV69DRAFT_279534, BCV69DRAFT_296215, BCV69DRAFT_233543, BCV69DRAFT_279602, BCV69DRAFT_238092, BCV69DRAFT_255299, BCV69DRAFT_280052, BCV69DRAFT_265885
Organellar ribosome: BCV69DRAFT_285619, BCV69DRAFT_284765, BCV69DRAFT_284278, BCV69DRAFT_284338, BCV69DRAFT_284534, BCV69DRAFT_263202, BCV69DRAFT_272104, BCV69DRAFT_237307, BCV69DRAFT_284800, BCV69DRAFT_250570, BCV69DRAFT_37918, BCV69DRAFT_284279, BCV69DRAFT_313975, BCV69DRAFT_272597, BCV69DRAFT_283220, BCV69DRAFT_290794, BCV69DRAFT_269546, BCV69DRAFT_248141, BCV69DRAFT_282845, BCV69DRAFT_234608, BCV69DRAFT_313173, BCV69DRAFT_289787, BCV69DRAFT_281968, BCV69DRAFT_280606, BCV69DRAFT_279534, BCV69DRAFT_233543, BCV69DRAFT_279602, BCV69DRAFT_238092, BCV69DRAFT_255299, BCV69DRAFT_280052, BCV69DRAFT_265885
Organellar large ribosomal subunit: BCV69DRAFT_285619, BCV69DRAFT_284338, BCV69DRAFT_263202, BCV69DRAFT_237307, BCV69DRAFT_284800, BCV69DRAFT_250570, BCV69DRAFT_37918, BCV69DRAFT_284279, BCV69DRAFT_313975, BCV69DRAFT_290794, BCV69DRAFT_248141, BCV69DRAFT_282845, BCV69DRAFT_234608, BCV69DRAFT_313173, BCV69DRAFT_281968, BCV69DRAFT_280606, BCV69DRAFT_233543, BCV69DRAFT_255299
Organellar large ribosomal subunit: BCV69DRAFT_263202, BCV69DRAFT_250570, BCV69DRAFT_284279, BCV69DRAFT_313975, BCV69DRAFT_280606, BCV69DRAFT_233543
Mixed, incl. Translation elongation factor EF1B/ribosomal protein S6, and Ribosomal protein L7/L12, C-terminal/adaptor protein ClpS-like: BCV69DRAFT_237307, BCV69DRAFT_37918, BCV69DRAFT_290794, BCV69DRAFT_313173, BCV69DRAFT_255299
Organellar small ribosomal subunit: BCV69DRAFT_284765, BCV69DRAFT_284278, BCV69DRAFT_284534, BCV69DRAFT_272104, BCV69DRAFT_272597, BCV69DRAFT_283220, BCV69DRAFT_269546, BCV69DRAFT_289787, BCV69DRAFT_279534, BCV69DRAFT_279602, BCV69DRAFT_238092, BCV69DRAFT_280052, BCV69DRAFT_265885
Organellar small ribosomal subunit: BCV69DRAFT_272104, BCV69DRAFT_272597, BCV69DRAFT_283220, BCV69DRAFT_289787, BCV69DRAFT_279534, BCV69DRAFT_238092, BCV69DRAFT_280052, BCV69DRAFT_265885
Organellar large ribosomal subunit: BCV69DRAFT_69785, BCV69DRAFT_236440, BCV69DRAFT_290647, BCV69DRAFT_299072, BCV69DRAFT_281645, BCV69DRAFT_296215
Organellar small ribosomal subunit: BCV69DRAFT_285686, BCV69DRAFT_47013, BCV69DRAFT_298328, BCV69DRAFT_298389, BCV69DRAFT_283012, BCV69DRAFT_265228
Recycling of eIF2:GDP, and Histidyl-tRNA synthetase: BCV69DRAFT_272283, BCV69DRAFT_282758, BCV69DRAFT_283235, BCV69DRAFT_259146, BCV69DRAFT_281774, BCV69DRAFT_258196, BCV69DRAFT_281370, BCV69DRAFT_281372, BCV69DRAFT_279924, BCV69DRAFT_311766, BCV69DRAFT_279901, BCV69DRAFT_18243
Eukaryotic translation initiation factor 2B complex: BCV69DRAFT_272283, BCV69DRAFT_283235, BCV69DRAFT_281372, BCV69DRAFT_279924, BCV69DRAFT_18243
Swr1 complex: BCV69DRAFT_285552, BCV69DRAFT_300077, BCV69DRAFT_283722, BCV69DRAFT_312487, BCV69DRAFT_279774
Preribosome, large subunit precursor, and Ribosomal large subunit biogenesis: BCV69DRAFT_315161, BCV69DRAFT_285494, BCV69DRAFT_285171, BCV69DRAFT_285339, BCV69DRAFT_253406, BCV69DRAFT_284903, BCV69DRAFT_285475, BCV69DRAFT_261881, BCV69DRAFT_234638, BCV69DRAFT_284394, BCV69DRAFT_285072, BCV69DRAFT_284033, NOP7, BCV69DRAFT_290724, BCV69DRAFT_295019, BCV69DRAFT_315058, BCV69DRAFT_283280, SPB1, BCV69DRAFT_277281, BCV69DRAFT_312495, BCV69DRAFT_282593, BCV69DRAFT_308077, BCV69DRAFT_282644, BCV69DRAFT_259513, BCV69DRAFT_289938, BCV69DRAFT_268823, BCV69DRAFT_282091, BCV69DRAFT_235530, BCV69DRAFT_293356, BCV69DRAFT_232986, BCV69DRAFT_282247, BCV69DRAFT_282945, BCV69DRAFT_283020, BCV69DRAFT_281646, BCV69DRAFT_282475, BCV69DRAFT_313835, BCV69DRAFT_248468, BCV69DRAFT_282376, BCV69DRAFT_290115, BCV69DRAFT_283095, BCV69DRAFT_267405, BCV69DRAFT_280271, BCV69DRAFT_281389, BCV69DRAFT_311248, BCV69DRAFT_296926, BCV69DRAFT_311161, BCV69DRAFT_280463, BCV69DRAFT_280902, BCV69DRAFT_310313, BCV69DRAFT_281055, BCV69DRAFT_265408, BCV69DRAFT_289079, BCV69DRAFT_280462, ERB1, BCV69DRAFT_265448
Preribosome, large subunit precursor, and Ribosomal large subunit biogenesis: BCV69DRAFT_315161, BCV69DRAFT_285494, BCV69DRAFT_285171, BCV69DRAFT_285339, BCV69DRAFT_253406, BCV69DRAFT_285475, BCV69DRAFT_261881, BCV69DRAFT_234638, BCV69DRAFT_285072, NOP7, BCV69DRAFT_290724, BCV69DRAFT_295019, BCV69DRAFT_283280, SPB1, BCV69DRAFT_277281, BCV69DRAFT_312495, BCV69DRAFT_282593, BCV69DRAFT_308077, BCV69DRAFT_259513, BCV69DRAFT_289938, BCV69DRAFT_293356, BCV69DRAFT_232986, BCV69DRAFT_282247, BCV69DRAFT_283020, BCV69DRAFT_281646, BCV69DRAFT_282475, BCV69DRAFT_313835, BCV69DRAFT_248468, BCV69DRAFT_282376, BCV69DRAFT_290115, BCV69DRAFT_267405, BCV69DRAFT_280271, BCV69DRAFT_281389, BCV69DRAFT_296926, BCV69DRAFT_311161, BCV69DRAFT_280463, BCV69DRAFT_310313, BCV69DRAFT_265408, BCV69DRAFT_289079, ERB1, BCV69DRAFT_265448
Preribosome, large subunit precursor, and Ribosomal large subunit biogenesis: BCV69DRAFT_285494, BCV69DRAFT_285171, BCV69DRAFT_285339, BCV69DRAFT_253406, BCV69DRAFT_285475, BCV69DRAFT_261881, BCV69DRAFT_234638, NOP7, BCV69DRAFT_290724, BCV69DRAFT_295019, BCV69DRAFT_283280, SPB1, BCV69DRAFT_277281, BCV69DRAFT_308077, BCV69DRAFT_259513, BCV69DRAFT_289938, BCV69DRAFT_293356, BCV69DRAFT_232986, BCV69DRAFT_282247, BCV69DRAFT_281646, BCV69DRAFT_282475, BCV69DRAFT_248468, BCV69DRAFT_290115, BCV69DRAFT_267405, BCV69DRAFT_281389, BCV69DRAFT_296926, BCV69DRAFT_311161, BCV69DRAFT_280463, BCV69DRAFT_310313, BCV69DRAFT_265408, BCV69DRAFT_289079, ERB1
Preribosome, large subunit precursor, and 16S rRNA methyltransferase RsmB/F: BCV69DRAFT_285494, BCV69DRAFT_285171, BCV69DRAFT_234638, NOP7, BCV69DRAFT_308077, BCV69DRAFT_259513, BCV69DRAFT_293356, BCV69DRAFT_281646, BCV69DRAFT_282475, BCV69DRAFT_248468, BCV69DRAFT_290115, BCV69DRAFT_267405, BCV69DRAFT_296926, BCV69DRAFT_311161, BCV69DRAFT_265408, BCV69DRAFT_289079, ERB1
Preribosome, large subunit precursor, and 16S rRNA methyltransferase RsmB/F: BCV69DRAFT_285494, BCV69DRAFT_285171, BCV69DRAFT_234638, NOP7, BCV69DRAFT_308077, BCV69DRAFT_282475, BCV69DRAFT_248468, BCV69DRAFT_296926, BCV69DRAFT_311161, BCV69DRAFT_265408, BCV69DRAFT_289079, ERB1
Mixed, incl. 16S rRNA methyltransferase RsmB/F, and PUA domain superfamily: BCV69DRAFT_285494, BCV69DRAFT_285171, BCV69DRAFT_282475, BCV69DRAFT_296926, BCV69DRAFT_289079
Ribosomal large subunit export from nucleus, and Assembly of large subunit precursor of preribosome: BCV69DRAFT_285339, BCV69DRAFT_253406, BCV69DRAFT_261881, BCV69DRAFT_290724, BCV69DRAFT_295019, BCV69DRAFT_283280, SPB1, BCV69DRAFT_277281, BCV69DRAFT_289938, BCV69DRAFT_232986, BCV69DRAFT_282247, BCV69DRAFT_280463
Assembly of large subunit precursor of preribosome, and Ribosomal large subunit export from nucleus: BCV69DRAFT_261881, BCV69DRAFT_295019, BCV69DRAFT_283280, BCV69DRAFT_277281, BCV69DRAFT_289938, BCV69DRAFT_232986
Mixed, incl. Noc1p-Noc2p complex, and Histone-binding protein RBBP4, N-terminal: BCV69DRAFT_315161, BCV69DRAFT_282593, BCV69DRAFT_283020, BCV69DRAFT_313835, BCV69DRAFT_265448
ATP-dependent RNA helicase DEAD-box, conserved site, and Helicase superfamily 1/2, ATP-binding domain, DinG/Rad3-type: BCV69DRAFT_284903, BCV69DRAFT_284394, BCV69DRAFT_282091, BCV69DRAFT_235530, BCV69DRAFT_283095, BCV69DRAFT_311248, BCV69DRAFT_281055
Small-subunit processome, and Endonucleolytic cleavage in 5-ETS of tricistronic rRNA transcript (SSU-rRNA, 5.8S rRNA, LSU-rRNA): BCV69DRAFT_285704, BCV69DRAFT_274852, BCV69DRAFT_88967, BCV69DRAFT_274303, BCV69DRAFT_253680, BCV69DRAFT_285102, NAT10, BCV69DRAFT_285143, BCV69DRAFT_273615, BCV69DRAFT_294934, BCV69DRAFT_300822, BCV69DRAFT_295545, BCV69DRAFT_314193, BCV69DRAFT_262097, BCV69DRAFT_294657, BCV69DRAFT_284043, BCV69DRAFT_314240, BCV69DRAFT_283945, BCV69DRAFT_284640, BCV69DRAFT_287946, BCV69DRAFT_262447, BCV69DRAFT_294638, BCV69DRAFT_284113, BCV69DRAFT_290705, BCV69DRAFT_282775, BCV69DRAFT_303197, BCV69DRAFT_283957, BCV69DRAFT_283217, BCV69DRAFT_299524, BCV69DRAFT_312249, BCV69DRAFT_269703, BCV69DRAFT_282587, BCV69DRAFT_283158, BCV69DRAFT_282772, BCV69DRAFT_284376, BCV69DRAFT_199893, BCV69DRAFT_282113, BCV69DRAFT_156439, BCV69DRAFT_281764, BCV69DRAFT_281469, BCV69DRAFT_283202, BCV69DRAFT_146200, BCV69DRAFT_311209, BCV69DRAFT_264929, BCV69DRAFT_279536, BCV69DRAFT_279997, BCV69DRAFT_291753, BCV69DRAFT_281301, BCV69DRAFT_311137, BCV69DRAFT_289098, BCV69DRAFT_245500, BCV69DRAFT_296328
Small-subunit processome: BCV69DRAFT_285704, BCV69DRAFT_274852, BCV69DRAFT_88967, BCV69DRAFT_274303, BCV69DRAFT_253680, NAT10, BCV69DRAFT_285143, BCV69DRAFT_273615, BCV69DRAFT_294934, BCV69DRAFT_295545, BCV69DRAFT_294657, BCV69DRAFT_314240, BCV69DRAFT_283945, BCV69DRAFT_284640, BCV69DRAFT_287946, BCV69DRAFT_262447, BCV69DRAFT_294638, BCV69DRAFT_284113, BCV69DRAFT_290705, BCV69DRAFT_282775, BCV69DRAFT_303197, BCV69DRAFT_283217, BCV69DRAFT_299524, BCV69DRAFT_312249, BCV69DRAFT_282772, BCV69DRAFT_284376, BCV69DRAFT_199893, BCV69DRAFT_282113, BCV69DRAFT_156439, BCV69DRAFT_281764, BCV69DRAFT_281469, BCV69DRAFT_283202, BCV69DRAFT_146200, BCV69DRAFT_264929, BCV69DRAFT_279536, BCV69DRAFT_279997, BCV69DRAFT_291753, BCV69DRAFT_281301, BCV69DRAFT_311137, BCV69DRAFT_289098, BCV69DRAFT_245500, BCV69DRAFT_296328
Small-subunit processome: BCV69DRAFT_285704, BCV69DRAFT_274852, BCV69DRAFT_88967, BCV69DRAFT_274303, NAT10, BCV69DRAFT_285143, BCV69DRAFT_273615, BCV69DRAFT_294934, BCV69DRAFT_295545, BCV69DRAFT_294657, BCV69DRAFT_314240, BCV69DRAFT_283945, BCV69DRAFT_284640, BCV69DRAFT_287946, BCV69DRAFT_262447, BCV69DRAFT_294638, BCV69DRAFT_284113, BCV69DRAFT_290705, BCV69DRAFT_282775, BCV69DRAFT_303197, BCV69DRAFT_283217, BCV69DRAFT_299524, BCV69DRAFT_312249, BCV69DRAFT_282772, BCV69DRAFT_284376, BCV69DRAFT_199893, BCV69DRAFT_282113, BCV69DRAFT_156439, BCV69DRAFT_281764, BCV69DRAFT_281469, BCV69DRAFT_283202, BCV69DRAFT_264929, BCV69DRAFT_281301, BCV69DRAFT_311137, BCV69DRAFT_289098, BCV69DRAFT_245500, BCV69DRAFT_296328
Small-subunit processome: BCV69DRAFT_285704, BCV69DRAFT_274852, BCV69DRAFT_88967, NAT10, BCV69DRAFT_285143, BCV69DRAFT_273615, BCV69DRAFT_294934, BCV69DRAFT_295545, BCV69DRAFT_294657, BCV69DRAFT_314240, BCV69DRAFT_283945, BCV69DRAFT_284640, BCV69DRAFT_287946, BCV69DRAFT_294638, BCV69DRAFT_284113, BCV69DRAFT_290705, BCV69DRAFT_283217, BCV69DRAFT_299524, BCV69DRAFT_312249, BCV69DRAFT_284376, BCV69DRAFT_199893, BCV69DRAFT_282113, BCV69DRAFT_156439, BCV69DRAFT_281764, BCV69DRAFT_281469, BCV69DRAFT_283202, BCV69DRAFT_281301, BCV69DRAFT_311137, BCV69DRAFT_289098, BCV69DRAFT_245500
